Aromatic amino acid biosynthesis in Haloferax volcanii DS2

Genome GCF_000025685.1 (Euryarchaeota); 14 of 23 orthologous groups present.

- AroD, 3-dehydroquinate dehydratase (COG0710; EC 4.2.1.10): HVO_RS07595 (WP_004044332.1, 224 aa), HVO_RS07600 (WP_013035589.1, 222 aa)
- AroK2, Archaeal shikimate kinase (COG1685; EC 2.7.1.71): HVO_RS11070 (WP_004043615.1, 289 aa)
- AroA, 5-enolpyruvylshikimate-3-phosphate synthase (COG0128; EC 2.5.1.19): HVO_RS11005 (WP_004043628.1, 430 aa)
- AroC, Chorismate synthase (COG0082; EC 4.2.3.5): HVO_RS10990 (WP_004043631.1, 385 aa)
- PheA, Chorismate mutase (COG1605; EC 5.4.99.5): HVO_RS11065 (WP_004043616.1, 103 aa)
- PheA2, Prephenate dehydratase (COG0077; EC 4.2.1.51): HVO_RS06860 (WP_004044474.1, 268 aa)
- TyrA, Prephenate dehydrogenase (COG0287; EC 1.3.1.12): HVO_RS11025 (WP_004043624.1, 272 aa)
- TrpE, Anthranilate/para-aminobenzoate synthases component I (COG0147): HVO_RS08115 (WP_004044226.1, 504 aa), HVO_RS16535 (WP_004042367.1, 524 aa)
- PabA, Anthranilate/para-aminobenzoate synthase component II (glutamine amidotransferase) (COG0512): HVO_RS08110 (WP_004044227.1, 239 aa), HVO_RS16530 (WP_004042365.1, 204 aa)
- TrpD, Anthranilate phosphoribosyltransferase glycosyltransferase domain (COG0547; EC 2.4.2.18): HVO_RS15400 (WP_004042115.1, 360 aa), HVO_RS16545 (WP_004042371.1, 331 aa)
- TrpF, Phosphoribosylanthranilate isomerase (COG0135; EC 5.3.1.24): HVO_RS16540 (WP_004042369.1, 221 aa)
- TrpC, Indole-3-glycerol phosphate synthase (COG0134; EC 4.1.1.48): HVO_RS08475 (WP_013035355.1, 251 aa)
- TrpA, Tryptophan synthase alpha chain (COG0159; EC 4.2.1.20): HVO_RS08485 (WP_004044148.1, 277 aa)
- TrpB, Tryptophan synthase beta chain (COG0133; EC 4.2.1.20): HVO_RS08480 (WP_004044149.1, 422 aa)
Not found in this genome: AroGA (COG2876), AroG1 (COG0722), AroG2 (COG3200), AroB (COG0337), AroQ (COG0757), AroE (COG0169), AroK (COG0703), AroH (COG4401), TrpB2 (COG1350)
